Pathway: Starch and sucrose metabolism - Duffyella gerundensis
KEGG pathway ege00500
Organism: Duffyella gerundensis (Prokaryotes > Bacteria > Enterobacteria > Duffyella)
Projected from a reference pathway through KEGG orthologs, so not all of it need apply to this organism.
Class: Metabolism > Carbohydrate metabolism

Trehalose biosynthesis, D-glucose-1P => trehalose (module M00565, complete in this genome)
1) D-Glucose 1-phosphate => ADP-glucose. ATP + D-Glucose 1-phosphate <=> Diphosphate + ADP-glucose (R00948, EC 2.7.7.27). Catalysed by glucose-1-phosphate adenylyltransferase: glgC (EM595_0295).
2) ADP-glucose => Amylose. ADP-glucose + Amylose <=> ADP + Amylose (R02421, EC 2.4.1.21). Catalysed by starch synthase: glgA (EM595_0296).
3) Amylose <=> Starch (R02110, EC 2.4.1.18). Catalysed by 1,4-alpha-glucan branching enzyme: glgB (EM595_0293).
4) Starch => Maltodextrin. Starch + n H2O <=> (n+1) Maltodextrin (R11261, EC 3.2.1.68). Catalysed by isoamylase: glgX2 (EM595_3219).
5) Maltodextrin <=> 1-alpha-D-[(1->4)-alpha-D-Glucosyl](n-1)-alpha-D-glucopyranoside (R01824, EC 5.4.99.15). Catalysed by (1->4)-alpha-D-glucan 1-alpha-D-glucosylmutase: treY (EM595_3218).
6) 1-alpha-D-[(1->4)-alpha-D-Glucosyl](n-1)-alpha-D-glucopyranoside => alpha,alpha-Trehalose. 1-alpha-D-[(1->4)-alpha-D-Glucosyl](n-1)-alpha-D-glucopyranoside + H2O <=> alpha,alpha-Trehalose + Maltodextrin (R11256, EC 3.2.1.141). Catalysed by maltooligosyltrehalose trehalohydrolase: treZ (EM595_3217).

Glycogen degradation, glycogen => glucose-6P (module M00855, complete in this genome)
1) Starch => D-Glucose 1-phosphate. Starch + Orthophosphate <=> Amylose + D-Glucose 1-phosphate (R02111, EC 2.4.1.1). Catalysed by glycogen phosphorylase: glgP (EM595_0297), malP (EM595_0303); 4-alpha-glucanotransferase: malQ (EM595_0304); glycogen debranching enzyme: glgX1 (EM595_0294).
2) D-Glucose 1-phosphate <=> D-Glucose 6-phosphate (R08639, EC 5.4.2.2). Catalysed by phosphoglucomutase: pgm (EM595_1097).

Further reactions
  D-Glucose 1-phosphate => UDP-glucose. UTP + D-Glucose 1-phosphate <=> Diphosphate + UDP-glucose (R00289, EC 2.7.7.9). Catalysed by UTP--glucose-1-phosphate uridylyltransferase: galU (EM595_1992), galF (EM595_2380).
  D-Glucose => D-Glucose 6-phosphate. ATP + D-Glucose <=> ADP + D-Glucose 6-phosphate (R00299, EC 2.7.1.2). Catalysed by glucokinase: glk (EM595_2588).
  alpha,alpha-Trehalose => D-Glucose. alpha,alpha-Trehalose + H2O <=> 2 D-Glucose (R00010, EC 3.2.1.28). Catalysed by alpha,alpha-trehalase: treA (EM595_1521).
  D-Glucose 6-phosphate <=> D-Fructose 6-phosphate (R00771, EC 5.3.1.9). Catalysed by glucose-6-phosphate isomerase: pgi (EM595_3220).
  UDP-glucose + D-Glucose 6-phosphate => alpha,alpha'-Trehalose 6-phosphate. UDP-glucose + alpha-D-Glucose 6-phosphate <=> UDP + alpha,alpha'-Trehalose 6-phosphate (R02737, EC 2.4.1.15). Catalysed by trehalose 6-phosphate synthase: otsA (EM595_2169), EM595_p0123.
  alpha,alpha'-Trehalose 6-phosphate => D-Glucose + D-Glucose 6-phosphate. H2O + alpha,alpha'-Trehalose 6-phosphate <=> D-Glucose + D-Glucose 6-phosphate (R00837, EC 3.2.1.93). Catalysed by trehalose-6-phosphate hydrolase: treC (EM595_2699), treC (EM595_p0046).
  alpha,alpha'-Trehalose 6-phosphate => alpha,alpha-Trehalose. alpha,alpha'-Trehalose 6-phosphate + H2O <=> alpha,alpha-Trehalose + Orthophosphate (R02778, EC 3.1.3.12). Catalysed by trehalose 6-phosphate phosphatase: otsB (EM595_2170).
  alpha,alpha-Trehalose => alpha,alpha'-Trehalose 6-phosphate. alpha,alpha-Trehalose + Protein N(pi)-phospho-L-histidine <=> alpha,alpha'-Trehalose 6-phosphate + Protein histidine (R02780, EC 2.7.1.201). Catalysed by sugar PTS system EIIA component: crr (EM595_2609); trehalose PTS system EIIBC or EIIBCA component: treB (EM595_2698), treB1 (EM595_p0045), treB2 (EM595_p0060).
  Cellobiose => D-Glucose. Cellobiose + H2O <=> 2 D-Glucose (R00306, EC 3.2.1.21). Catalysed by beta-glucosidase: bglX (EM595_1188), EM595_p0153.
  Cellobiose => 6-Phospho-beta-D-glucosyl-(1,4)-D-glucose. Protein N(pi)-phospho-L-histidine + Cellobiose <=> Protein histidine + 6-Phospho-beta-D-glucosyl-(1,4)-D-glucose (R11172, EC 2.7.1.205). Catalysed by cellobiose PTS system EIIA component: EM595_0604, EM595_2875; cellobiose PTS system EIIB component: EM595_0606, EM595_2872; cellobiose PTS system EIIC component: EM595_0605, EM595_0607, EM595_2874.
  6-Phospho-beta-D-glucosyl-(1,4)-D-glucose => D-Glucose 6-phosphate + D-Glucose. 6-Phospho-beta-D-glucosyl-(1,4)-D-glucose + H2O <=> D-Glucose + D-Glucose 6-phosphate (R00839, EC 3.2.1.86). Catalysed by 6-phospho-beta-glucosidase: gmuD (EM595_0610), EM595_2873, bglA (EM595_2892), ascB (EM595_p0100).
  Cellodextrin => Cellobiose + D-Glucose. Cellodextrin + (n-2) H2O <=> (n-2) D-Glucose + Cellobiose (R02887, EC 3.2.1.21). Catalysed by beta-glucosidase: bglX, EM595_p0153.
  Starch <=> Dextrin + Maltose (R02112, EC 3.2.1.1). Catalysed by alpha-amylase: amyA (EM595_2208).
  Maltose => D-Glucose. Maltose + H2O <=> 2 D-Glucose (R00028, EC 3.2.1.20). Catalysed by alpha-glucosidase: EM595_2980.
  Maltose => Maltose 6'-phosphate. Protein N(pi)-phospho-L-histidine + Maltose <=> Protein histidine + Maltose 6'-phosphate (R04111, EC 2.7.1.208). Catalysed by sugar PTS system EIIA component: crr; maltose/glucose PTS system EIICB component: malX (EM595_1931).
  Maltose => D-Glucose + Amylose. Amylose + n D-Glucose <=> n Maltose (R05196, EC 2.4.1.25). Catalysed by 4-alpha-glucanotransferase: malQ.
  Maltodextrin => Maltose. Maltodextrin + H2O <=> Maltose (R11262, EC 3.2.1.1). Catalysed by alpha-amylase: amyA.
  Sucrose => D-Glucose + D-Fructose. Sucrose + H2O <=> D-Fructose + D-Glucose (R00801, EC 3.2.1.20, 3.2.1.26). Catalysed by alpha-glucosidase: EM595_2980; beta-fructofuranosidase: cscA (EM595_2311), scrB (EM595_p0534).
  D-Fructose => D-Fructose 6-phosphate. ATP + D-Fructose <=> ADP + D-Fructose 6-phosphate (R00760, EC 2.7.1.4). Catalysed by fructokinase: mak1 (EM595_0603), mak2 (EM595_0928), scrK (EM595_p0531).
  Sucrose => Sucrose 6-phosphate. Sucrose + Protein N(pi)-phospho-L-histidine <=> Sucrose 6-phosphate + Protein histidine (R00811, EC 2.7.1.211). Catalysed by sucrose PTS system EIIBCA or EIIBC component: scrA (EM595_p0533).
  Sucrose 6-phosphate => D-Fructose + D-Glucose 6-phosphate. Sucrose 6-phosphate + H2O <=> D-Fructose + D-Glucose 6-phosphate (R03921, EC 3.2.1.26). Catalysed by beta-fructofuranosidase: cscA, scrB.
  UDP-glucose => Cellulose. UDP-glucose + Cellulose <=> UDP + Cellulose (R02889, EC 2.4.1.12). Catalysed by cellulose synthase (UDP-forming): bcsA (EM595_3353), acsAB (EM595_3363).
  beta-D-Glucoside => D-Glucose. beta-D-Glucoside + H2O <=> D-Glucose + ROH (R03527, EC 3.2.1.21). Catalysed by beta-glucosidase: bglX, EM595_p0153.

Modules complete in this genome
  Trehalose biosynthesis, D-glucose-1P => trehalose (M00565)
  Glycogen degradation, glycogen => glucose-6P (M00855)
  Glycogen biosynthesis, glucose-1P => glycogen/starch (M00854)
